# Steroid biosynthesis - Schizophyllum commune
KEGG pathway scm00100
Organism: Schizophyllum commune (Eukaryotes > Fungi > Basidiomycetes > Agaricomycetes)
Derived from the reference map by orthology, which does not show that the pathway is active here.
Class: Metabolism > Lipid metabolism

Ergocalciferol biosynthesis, FPP => ergosterol/ergocalciferol (module M00102, partly present):
1. trans,trans-Farnesyl diphosphate => Presqualene diphosphate. 2 trans,trans-Farnesyl diphosphate <=> Diphosphate + Presqualene diphosphate (R00702, EC 2.5.1.21). Catalysed by farnesyl-diphosphate farnesyltransferase: SCHCODRAFT_02603898 (SCHCO_02603898).
2. Presqualene diphosphate => Squalene. Presqualene diphosphate + NADPH + H+ <=> Diphosphate + Squalene + NADP+ (R02872, EC 2.5.1.21). Catalysed by farnesyl-diphosphate farnesyltransferase: SCHCODRAFT_02603898.
3. Squalene => (S)-2,3-Epoxysqualene. Squalene + Oxygen + [Reduced NADPH---hemoprotein reductase] <=> (S)-2,3-Epoxysqualene + [Oxidized NADPH---hemoprotein reductase] + H2O (R02874, EC 1.14.14.17). Catalysed by squalene monooxygenase: SCHCODRAFT_02514140 (SCHCO_02514140), SCHCODRAFT_02645878 (SCHCO_02645878).
4. (S)-2,3-Epoxysqualene => Lanosterol. Reaction R03199. No gene is listed for this step.
5. Lanosterol => 4,4-Dimethyl-5alpha-cholesta-8,14,24-trien-3beta-ol. Lanosterol + 3 [Reduced NADPH---hemoprotein reductase] + 3 Oxygen <=> 4,4-Dimethyl-5alpha-cholesta-8,14,24-trien-3beta-ol + Formate + 3 [Oxidized NADPH---hemoprotein reductase] + 4 H2O (R05640, EC 1.14.14.154). Catalysed by sterol 14alpha-demethylase: SCHCODRAFT_02627525 (SCHCO_02627525).
6. 4,4-Dimethyl-5alpha-cholesta-8,14,24-trien-3beta-ol => 14-Demethyllanosterol. 14-Demethyllanosterol + NADP+ <=> 4,4-Dimethyl-5alpha-cholesta-8,14,24-trien-3beta-ol + NADPH + H+ (R05639, EC 1.3.1.70). Catalysed by Delta14-sterol reductase: SCHCODRAFT_02643127 (SCHCO_02643127).
7. 14-Demethyllanosterol => 4alpha-Methylzymosterol-4-carboxylate. 14-Demethyllanosterol + 6 Ferrocytochrome b5 + 3 Oxygen + 6 H+ <=> 4alpha-Methylzymosterol-4-carboxylate + 6 Ferricytochrome b5 + 4 H2O (R07509, EC 1.14.18.9). Catalysed by methylsterol monooxygenase: SCHCODRAFT_02628730 (SCHCO_02628730).
8. 4alpha-Methylzymosterol-4-carboxylate => 3-Keto-4-methylzymosterol. Reaction R07494. No gene is listed for this step.
9. 3-Keto-4-methylzymosterol => 4alpha-Methylzymosterol. 3-Keto-4-methylzymosterol + NADPH + H+ <=> 4alpha-Methylzymosterol + NADP+ (R07495, EC 1.1.1.270). Catalysed by 3-keto steroid reductase: SCHCODRAFT_02624672 (SCHCO_02624672).
10. 4alpha-Methylzymosterol => 4alpha-Carboxy-5alpha-cholesta-8,24-dien-3beta-ol. 4alpha-Methylzymosterol + 6 Ferrocytochrome b5 + 3 Oxygen + 6 H+ <=> 4alpha-Carboxy-5alpha-cholesta-8,24-dien-3beta-ol + 6 Ferricytochrome b5 + 4 H2O (R12403, EC 1.14.18.9). Catalysed by methylsterol monooxygenase: SCHCODRAFT_02628730.
11. 4alpha-Carboxy-5alpha-cholesta-8,24-dien-3beta-ol => Zymosterone. Reaction R12404. No gene is listed for this step.
12. Zymosterone => Zymosterol. Zymosterone + NADPH + H+ <=> Zymosterol + NADP+ (R12405, EC 1.1.1.270). Catalysed by 3-keto steroid reductase: SCHCODRAFT_02624672.
13. Zymosterol => Fecosterol. S-Adenosyl-L-methionine + Zymosterol <=> S-Adenosyl-L-homocysteine + Fecosterol (R04427, EC 2.1.1.41). Catalysed by sterol 24-C-methyltransferase: SCHCODRAFT_02052297 (SCHCO_02052297), SCHCODRAFT_02512248 (SCHCO_02512248), SCHCODRAFT_02601905 (SCHCO_02601905), SCHCODRAFT_02627257 (SCHCO_02627257), SCHCODRAFT_02680330 (SCHCO_02680330), SCHCODRAFT_02751485 (SCHCO_02751485).
14. Fecosterol <=> Episterol (R07497). Catalysed by C-8 sterol isomerase: SCHCODRAFT_02624582 (SCHCO_02624582).
15. Episterol => 5-Dehydroepisterol. Episterol + 2 Ferrocytochrome b5 + Oxygen + 2 H+ <=> 5-Dehydroepisterol + 2 Ferricytochrome b5 + 2 H2O (R07491, EC 1.14.19.20). Catalysed by Delta7-sterol 5-desaturase: SCHCODRAFT_02543117 (SCHCO_02543117), SCHCODRAFT_02632253 (SCHCO_02632253).
16. 5-Dehydroepisterol => Ergosta-5,7,22,24(28)-tetraen-3beta-ol. 5-Dehydroepisterol + NADPH + H+ + Oxygen <=> Ergosta-5,7,22,24(28)-tetraen-3beta-ol + NADP+ + 2 H2O (R07506, EC 1.14.19.41). Catalysed by sterol 22-desaturase: SCHCODRAFT_02609502 (SCHCO_02609502).
17. Ergosta-5,7,22,24(28)-tetraen-3beta-ol => Ergosterol. Ergosterol + NADP+ <=> Ergosta-5,7,22,24(28)-tetraen-3beta-ol + NADPH + H+ (R05641, EC 1.3.1.71). Catalysed by Delta24(24(1))-sterol reductase: SCHCODRAFT_01121912 (SCHCO_01121912), SCHCODRAFT_02619321 (SCHCO_02619321).
18. Ergosterol => Vitamin D2. Ergosterol + hn <=> Vitamin D2 (R03677). Non-enzymatic.

Further reactions:
- Cycloartenol => 24-Methylidenecycloartanol. Cycloartenol + S-Adenosyl-L-methionine <=> 24-Methylidenecycloartanol + S-Adenosyl-L-homocysteine (R07481, EC 2.1.1.41). Catalysed by sterol 24-C-methyltransferase: SCHCODRAFT_02052297, SCHCODRAFT_02512248, SCHCODRAFT_02601905, SCHCODRAFT_02627257, SCHCODRAFT_02680330, SCHCODRAFT_02751485.
- Obtusifoliol => 4alpha-Methyl-5alpha-ergosta-8,14,24(28)-trien-3beta-ol. Obtusifoliol + 3 [Reduced NADPH---hemoprotein reductase] + 3 Oxygen <=> 4alpha-Methyl-5alpha-ergosta-8,14,24(28)-trien-3beta-ol + Formate + 3 [Oxidized NADPH---hemoprotein reductase] + 4 H2O (R05731, EC 1.14.14.154). Catalysed by sterol 14alpha-demethylase: SCHCODRAFT_02627525.
- 4alpha-Methyl-5alpha-ergosta-8,14,24(28)-trien-3beta-ol => 4alpha-Methylfecosterol. 4alpha-Methyl-5alpha-ergosta-8,14,24(28)-trien-3beta-ol + NADPH + H+ <=> 4alpha-Methylfecosterol + NADP+ (R07483, EC 1.3.1.70). Catalysed by Delta14-sterol reductase: SCHCODRAFT_02643127.
- Delta7-Avenasterol => 5-Dehydroavenasterol. Delta7-Avenasterol + 2 Ferrocytochrome b5 + Oxygen + 2 H+ <=> 5-Dehydroavenasterol + 2 Ferricytochrome b5 + 2 H2O (R07486, EC 1.14.19.20). Catalysed by Delta7-sterol 5-desaturase: SCHCODRAFT_02543117, SCHCODRAFT_02632253.
- Lathosterol => 7-Dehydrocholesterol. Lathosterol + 2 Ferrocytochrome b5 + Oxygen + 2 H+ <=> 7-Dehydrocholesterol + 2 Ferricytochrome b5 + 2 H2O (R07215, EC 1.14.19.20). Catalysed by Delta7-sterol 5-desaturase: SCHCODRAFT_02543117, SCHCODRAFT_02632253.
- Episterol => 5,7,24(28)-Ergostatrienol. Episterol + 2 Ferrocytochrome b5 + Oxygen + 2 H+ <=> 5,7,24(28)-Ergostatrienol + 2 Ferricytochrome b5 + 2 H2O (R07505). Catalysed by Delta7-sterol 5-desaturase: SCHCODRAFT_02543117, SCHCODRAFT_02632253.
- Lanosterol => 4,4-Dimethyl-5alpha-cholesta-8,14,24-trien-3beta-ol. Lanosterol + 6 Reduced ferredoxin + 6 H+ + 3 Oxygen <=> 4,4-Dimethyl-5alpha-cholesta-8,14,24-trien-3beta-ol + Formate + 6 Oxidized ferredoxin + 4 H2O (R12323, EC 1.14.15.36). Catalysed by sterol 14alpha-demethylase: SCHCODRAFT_02627525.
- Cholesterol <=> Cholesterol ester. Acyl-CoA + Cholesterol <=> CoA + Cholesterol ester (R01461, EC 2.3.1.26). Catalysed by sterol O-acyltransferase: SCHCODRAFT_02619284 (SCHCO_02619284).
- Cholesterol ester => Cholesterol. Cholesterol ester + H2O <=> Cholesterol + Fatty acid (R01462, EC 3.1.1.13). Catalysed by lysosomal acid lipase/cholesteryl ester hydrolase: SCHCODRAFT_02631585 (SCHCO_02631585).
